Adenosylcobalamin biosynthesis in Mycobacterium timonense

Class: Cofactor biosynthesis. Proteins placed by automatic annotation (unreviewed entries).

Sub-pathway: cob(II)yrinate a,c-diamide from precorrin-2 (aerobic route)
Step 9 of 10: hydrogenobyrinic acid a,c-diamide synthase (glutamine-hydrolyzing) (EC 6.3.5.9). Genes: cobB_3 (MTIM_27800, A0A7I9Z7F1)
  hydrogenobyrinate + 2 L-glutamine + 2 ATP + 2 H2O = hydrogenobyrinate a,c-diamide + 2 L-glutamate + 2 ADP + 2 phosphate + 2 H(+) [RHEA:12544]

Sub-pathway: adenosylcobalamin from cob(II)yrinate a,c-diamide
Step 2 of 7: corrinoid adenosyltransferase (EC 2.5.1.17). Genes: MTIM_08450 (A0A7I9Z263)
  2 cob(II)alamin + reduced [electron-transfer flavoprotein] + 2 ATP = 2 adenosylcob(III)alamin + 2 triphosphate + oxidized [electron-transfer flavoprotein] + 3 H(+) [RHEA:28671]
  2 cob(II)yrinate a,c diamide + reduced [electron-transfer flavoprotein] + 2 ATP = 2 adenosylcob(III)yrinate a,c-diamide + 2 triphosphate + oxidized [electron-transfer flavoprotein] + 3 H(+) [RHEA:11528]
Step 5 of 7: adenosylcobinamide-phosphate guanylyltransferase (EC 2.7.7.62); adenosylcobinamide kinase (EC 2.7.1.156). Genes: cobU (MTIM_13930, A0A7I9Z3I9)
  adenosylcob(III)inamide phosphate + GTP + H(+) = adenosylcob(III)inamide-GDP + diphosphate [RHEA:22712]
  adenosylcob(III)inamide + GTP = adenosylcob(III)inamide phosphate + GDP + H(+) [RHEA:15765]
  adenosylcob(III)inamide + ATP = adenosylcob(III)inamide phosphate + ADP + H(+) [RHEA:15769]
Step 7 of 7: adenosylcobinamide-GDP ribazoletransferase (EC 2.7.8.26). Genes: cobS (MTIM_13910, A0A7I9Z3T6)
  alpha-ribazole + adenosylcob(III)inamide-GDP = adenosylcob(III)alamin + GMP + H(+) [RHEA:16049]
  alpha-ribazole 5'-phosphate + adenosylcob(III)inamide-GDP = adenosylcob(III)alamin 5'-phosphate + GMP + H(+) [RHEA:23560]

Not placed at a step:
Other members. Genes: cobD (MTIM_13490, A0A7I9Z3D0), cobM (MTIM_15900, A0A7I9Z416), cobL (MTIM_15890, A0A7I9Z421), cobH (MTIM_15950, A0A7I9Z4A8), cobK (MTIM_15910, A0A7I9Z4C7), cobIJ (MTIM_15940, A0A7I9Z4D1), cobQ (MTIM_28150, A0A7I9Z7T2)
